Exchange and demand reactions in Drancourtella sp. An12 & An57 (metagenomic species pangenome msp_1250)
Subsystem of Gut microbiome atlas model msp_1250, a genome-scale metabolic model of Drancourtella sp. An12 & An57 (metagenomic species pangenome msp_1250). It holds 126 reactions.

Boundary reactions, boundary, both ways: Cl-; Cu2+; Mg; Ca2+; H2O; Fe2+; fe3; L-Alanine; L-Arginine; L-Asparagine; L-Aspartate; L-Cysteine; L-Glutamate; L-Glutamine; L-Histidine; L-Isoleucine; L-Leucine; L-Lysine; L-Methionine; L-Phenylalanine; L-Threonine; L-Tryptophan; L-Tyrosine; L-Valine; Glycine; L-Proline; Mn2+; Co2+; Folate; H+; Zn2+; L-Serine.
Boundary reactions, boundary, closed by default: Sulfate; O2; H2S; Allantoin; Amylotriose; Cytidine; D-Alanine; Deoxyguanosine; Deoxyinosine; Deoxyuridine; D-Serine; Glycerol; GSH; Guanine; Homocysteine; L-Inositol; Ornithine; PPi; XAN; 5'-Deoxyadenosine; BET; Citrate; Cys-Gly; Maltohexaose; Methanol; N-Acetyl-D-glucosamine; PM; Putrescine; Salicin; Sorbitol; Spermidine; Taurine; Thiamin; TRHL; Ursin; Oxidized glutathione; Adenine; Nicotinamide; 4-Hydroxybenzoate; D-Glutamate; N-Acetyl-D-mannosamine; Siroheme; Menaquinone 7; 2-Demethylmenaquinone 8; Menaquinone 8; Ubiquinone-8; Neu5Ac; Nicotinamide ribonucleotide; 1,2-Diacyl-sn-glycerol dioctadecanoyl; D-Mannitol; Arabinan; Amylose; Melitose; H2O2; Sulfite.
Boundary reactions, boundary, leaves the system: NH3; Biomass; Ethanol; Formate; Propionate; CO2; Acetate; Succinate; Acetaldehyde; Choline; Acetoacetate; Formaldehyde; Fumarate; Isovaleric acid.
Boundary reactions, boundary, enters the system: Nitrite; Phosphate; D-Glucose; Adenosine; AMP; Deoxyadenosine; D-Ribose; Heme; HYXN; Inosine; LACT; L-Arabinose; Maltose; Niacin; Pyridoxal; Riboflavin; Sucrose; Uracil; Uridine; PAN; D-Fructose; D-Mannose; beta D-Galactose; Starch; Melibiose.